Isopentenyl diphosphate biosynthesis via DXP pathway in Herminiimonas fonticola

Class: Isoprenoid biosynthesis. Proteins placed by automatic annotation (unreviewed entries).

Sub-pathway: isopentenyl diphosphate from 1-deoxy-D-xylulose 5-phosphate
Step 1 of 6: 1-deoxy-D-xylulose-5-phosphate reductoisomerase (EC 1.1.1.267). Genes: dxr (EV677_2267, A0A4R6G6K2)
  2-C-methyl-D-erythritol 4-phosphate + NADP(+) = 1-deoxy-D-xylulose 5-phosphate + NADPH + H(+) [RHEA:13717]
Step 2 of 6: 2-C-methyl-D-erythritol 4-phosphate cytidylyltransferase (EC 2.7.7.60). Genes: ispD (EV677_1438, A0A4R6GJ27)
  2-C-methyl-D-erythritol 4-phosphate + CTP + H(+) = 4-CDP-2-C-methyl-D-erythritol + diphosphate [RHEA:13429]
Step 3 of 6: 4-(cytidine 5'-diphospho)-2-C-methyl-D-erythritol kinase (EC 2.7.1.148). Genes: ispE (EV677_0697, A0A4R6GJ34)
  4-CDP-2-C-methyl-D-erythritol + ATP = 4-CDP-2-C-methyl-D-erythritol 2-phosphate + ADP + H(+) [RHEA:18437]
Step 4 of 6: 2-C-methyl-D-erythritol 2,4-cyclodiphosphate synthase (EC 4.6.1.12). Genes: ispF (EV677_1439, A0A4V3BWG0)
  4-CDP-2-C-methyl-D-erythritol 2-phosphate = 2-C-methyl-D-erythritol 2,4-cyclic diphosphate + CMP [RHEA:23864]
Step 5 of 6: (E)-4-hydroxy-3-methylbut-2-enyl-diphosphate synthase (flavodoxin) (EC 1.17.7.3). Genes: ispG (EV677_2188, A0A4R6G8I1)
  (2E)-4-hydroxy-3-methylbut-2-enyl diphosphate + oxidized [flavodoxin] + H2O + 2 H(+) = 2-C-methyl-D-erythritol 2,4-cyclic diphosphate + reduced [flavodoxin] [RHEA:43604]
Step 6 of 6: 4-hydroxy-3-methylbut-2-enyl diphosphate reductase (EC 1.17.7.4). Genes: ispH (EV677_1078, A0A4R6GHS9)
  isopentenyl diphosphate + 2 oxidized [2Fe-2S]-[ferredoxin] + H2O = (2E)-4-hydroxy-3-methylbut-2-enyl diphosphate + 2 reduced [2Fe-2S]-[ferredoxin] + 2 H(+) [RHEA:24488]
  dimethylallyl diphosphate + 2 oxidized [2Fe-2S]-[ferredoxin] + H2O = (2E)-4-hydroxy-3-methylbut-2-enyl diphosphate + 2 reduced [2Fe-2S]-[ferredoxin] + 2 H(+) [RHEA:24825]
